Organism: Pseudonocardia asaccharolytica DSM 44247 = NBRC 16224. Proteins placed by automatic annotation (unreviewed entries).

Sub-pathway: FAD from FMN
Step 1 of 1: FAD synthase (EC 2.7.7.2); riboflavin kinase (EC 2.7.1.26). Genes: ribF (PA7_16900, A0A511D004)
  FMN + ATP + H(+) = FAD + diphosphate [RHEA:17237]
  riboflavin + ATP = FMN + ADP + H(+) [RHEA:14357]

Pathway: FAD biosynthesis (cofactor biosynthesis) in Pseudonocardia asaccharolytica DSM 44247 = NBRC 16224.
